Fatty acid beta-oxidation in Gemmobacter megaterium

Class: Lipid metabolism. Proteins placed by automatic annotation (unreviewed entries).

Member: 3-hydroxyacyl-CoA dehydrogenase (EC 1.1.1.35). Genes: SAMN05421774_101550 (A0A1N7KMX4), SAMN05421774_10225 (A0A1N7LMD2), SAMN05421774_10564 (A0A1N7P9B4)
  a (3S)-3-hydroxyacyl-CoA + NAD(+) = a 3-oxoacyl-CoA + NADH + H(+) [RHEA:22432]
Other members. Genes: SAMN05421774_101512 (A0A1N7KKL3)
